A KEGG organism pathway
Organism: Ciona intestinalis (yellow sea squirt) (Eukaryotes > Animals > other Chordates > Tunicates)
Genes are placed on KEGG's reference pathway by orthology. The organism may not use every step.

Interactions and regulation (reference wiring, genes placed by orthology):
  Key: -> activation, -| inhibition, => induced expression, =| repressed expression, --- binding, -+- dissociation, ..> indirect effect, -/- lost interaction, ... state change.
  c3-1 -> 100184061 [ITGAM]
  104266432 [FGG] -> 100184061 [ITGAM]
  100178031 [TN] -> 100182403 [ITGA8]
  fcol1 group (fcol1, 100185145 [COL4A], 100186775 [COL4A], 445733 [COL9A]) -> 100179944 [ITGA11]
  thbsb/thbsbi/619278 [THBS1] -> 100187347 [ITGA4]
  the complex of 100175700 [FREM1_2] + 100179503 [FRAS1] -> 100182403 [ITGA8]
  thbsb group (fcol1, thbsb, thbsbi, c3-1, 100185145 [COL4A], 100186775 [COL4A], 445733 [COL9A], 100175700 [FREM1_2], 104266432 [FGG], 100182119 [LAMA1_2], 100178031 [TN], 100176802 [LAMA3_5], 100179911 [LAMB1], 100185266 [LAMC1], 100184419 [RELN], 619278 [THBS1], 104266451 [VWF], 100179503 [FRAS1]) -> 100179944 [ITGA11] group (100179944 [ITGA11], 100187347 [ITGA4], 100184061 [ITGAM], 100182403 [ITGA8])
  100179944 [ITGA11] group -> 108950006 [FLNA]; 100176155 [TLN]; 100185663 [VCL]; 100186409 [PXN]; 100179322 [ACTN1_4]; 100176559 [FERMT2]; the complex of 100177690 [PARV] + 100184812 [LIMS1_2] + 100184368 [ILK]; 100176095 [PTK2]; 113474091 [SRC]
  100186409 [PXN] -> act group (act, 100178468 [ACTB_G1], 100180835 [ACTB_G1], 100181800 [ACTB_G1], 100183894 [ACTB_G1], 100185562 [ACTB_G1])
  100185663 [VCL] -> act group
  100176155 [TLN] -> act group
  108950006 [FLNA] -> act group
  the complex of 100177690 [PARV] + 100184812 [LIMS1_2] + 100184368 [ILK] -> act group
  100179322 [ACTN1_4] -> act group
  113474091 [SRC] -> 100184893 [PIK3R1_2_3]/100180252 [PIK3CA_B_D]/100183611 [PIK3CA_B_D]
  100184893 [PIK3R1_2_3]/100180252 [PIK3CA_B_D]/100183611 [PIK3CA_B_D] -> 100175082 [AKT]/100181308 [AKT] (indirect effect)
  100175082 [AKT]/100181308 [AKT] -> 100178479 [MTOR] (phosphorylation)
  100176095 [PTK2] -> 100184893 [PIK3R1_2_3]/100180252 [PIK3CA_B_D]/100183611 [PIK3CA_B_D]
  100184368 [ILK] -| gsk (phosphorylation)
  100184368 [ILK] -> 100175082 [AKT]/100181308 [AKT] (phosphorylation)
  gsk -| cibeta-catenin (phosphorylation)
  cibeta-catenin -> 100186373 [CCND2] (indirect effect)
  rac2 group (rac2, rac3a, rcl2, rcl1, 108949744 [RAC1], 445702 [RAC1], 448957 [RAC1], 448958 [RAC1]) -> act group (indirect effect)
  cdc42/445704 [CDC42] -> act group (indirect effect)
  ins-l1/100186823 [VEGFC_D] -> egfr1/778954 [FLT1]/445767 [MET]
  egfr1/778954 [FLT1]/445767 [MET] --- 100175158 [NCK2]
  100175158 [NCK2] --- 100184812 [LIMS1_2]

Genes:
  100180252: LOW QUALITY PROTEIN: phosphatidylinositol 4,5-bisphosphate 3-kinase catalytic subunit alpha isoform-like [K00922; EC 2.7.1.153]
  100183611: phosphatidylinositol 4,5-bisphosphate 3-kinase catalytic subunit beta isoform-like isoform X1 [K00922; EC 2.7.1.153]
  cibeta-catenin (445806): catenin beta 1 [K02105]
  100184893: phosphatidylinositol 3-kinase regulatory subunit gamma [K02649]
  gsk (445595): glycogen synthase kinase alpha/beta [K03083; EC 2.7.11.26]
  104266451: LOW QUALITY PROTEIN: von Willebrand factor-like [K03900]
  104266432: fibrinogen gamma chain [K03905]
  c3-1 (445694): complement component C3 precursor [K03990]
  108949744: ras-related protein Rac1-like [K04392]
  445702: Rac1 protein [K04392]
  rac2 (448954): Rac2 protein [K04392]
  rac3a (448955): ras-related protein Rac1 [K04392]
  448957: Rac4 protein [K04392]
  448958: Rac5 protein [K04392]
  rcl2 (619233): Rac and Cdc42-like 2 protein [K04392]
  rcl1 (619234): Rac and Cdc42-like 1 protein [K04392]
  cdc42 (445701): cell division cycle 42 [K04393]
  445704: TC10 protein [K04393]
  108950006: uncharacterized protein LOC108950006 [K04437]
  100175082: RAC-gamma serine/threonine-protein kinase-like isoform X2 [K04456; EC 2.7.11.1]
  100181308: RAC-alpha serine/threonine-protein kinase [K04456; EC 2.7.11.1]
  thbsb (100169670): thrombospondin Bii precursor [K04659]
  thbsbi (100169671): trhombospondin Bi precursor [K04659]
  egfr1 (778955): epidermal growth factor receptor precursor [K05083; EC 2.7.10.1]
  778954: vascular endothelial growth factor receptor 1 [K05096; EC 2.7.10.1]
  445767: hepatocyte growth factor receptor [K05099; EC 2.7.10.1]
  100186823: vascular endothelial growth factor C/D [K05449]
  ins-l1 (100170003): insulin-like growth factor 1 [K05459]
  100185266: laminin, gamma 1 [K05635]
  100179911: laminin, beta 1 [K05636]
  100182119: laminin, alpha 1/2 [K05637]
  100178468: actin, non-muscle 6.2-like [K05692]
  100180835: actin, cytoplasmic-like [K05692]
  100181800: actin, cytoplasmic-like [K05692]
  100183894: actin, cytoplasmic-like [K05692]
  100185562: actin, cytoplasmic-like [K05692]
  act (445684): act protein [K05692]
  100179322: alpha-actinin-2 isoform X1 [K05699]
  100185663: vinculin [K05700]
  113474091: tyrosine-protein kinase SRK3-like [K05704; EC 2.7.10.2]
  100176095: focal adhesion kinase 1 isoform X1 [K05725; EC 2.7.10.2]
  100186409: uncharacterized protein LOC100186409 [K05760]
  100185145: collagen alpha-5(IV) chain isoform X1 [K06237]
  100186775: collagen alpha-5(IV) chain [K06237]
  100176802: laminin, alpha 3/5 [K06240]
  100184419: reelin [K06249; EC 3.4.21.-]
  100178031: tenascin [K06252]
  100176155: talin [K06271]
  100184368: integrin-linked protein kinase [K06272; EC 2.7.11.1]
  100177690: beta-parvin isoform X2 [K06275]
  100184061: integrin alpha-M-like [K06461]
  100187347: integrin alpha 4 [K06483]
  100182403: integrin alpha 8 [K06584]
  100179944: integrin alpha 11 [K06587]
  100178479: serine/threonine-protein kinase mTOR-like [K07203; EC 2.7.11.1]
  445733: collagen type IX-like precursor [K08131]
  100186373: G1/S-specific cyclin-D2 [K10151]
  619278: thrombospondin A precursor [K16857]
  100176559: kindlin 2 [K17083]
  fcol1 (619229): collagen type II alpha [K19719]
  100175158: NCK adaptor protein 2 [K19862]
  100184812: LIM and senescent cell antigen-like-containing domain protein 1/2 [K23354]
  100179503: extracelluar matrix protein FRAS1 [K23379]
  100175700: FRAS1-related extracelluar matrix protein 1/2 [K23380]

This pathway is Integrin signaling - Ciona intestinalis (yellow sea squirt).
KEGG pathway cin04518
